A KEGG organism pathway
Organism: Aulosira laxa (Prokaryotes > Bacteria > Cyanobacteriota > Aulosira)
The steps and any description are KEGG's general ones. This genome's genes are matched to them by orthology.

Reaction sequence 1:
1) D-Fructose 6-phosphate <=> D-Mannose 6-phosphate. D-Mannose 6-phosphate <=> D-Fructose 6-phosphate (R00772, EC 5.3.1.8). Catalysed by mannose-6-phosphate isomerase: NIES50_29040, NIES50_66480.
2) D-Mannose 6-phosphate <=> D-Mannose 1-phosphate (R01818, EC 5.4.2.8). Catalysed by mannose-1-phosphate guanylyltransferase / phosphomannomutase: NIES50_19810.
3) D-Mannose 1-phosphate => GDP-mannose. GTP + D-Mannose 1-phosphate <=> Diphosphate + GDP-mannose (R00885, EC 2.7.7.13). Catalysed by mannose-1-phosphate guanylyltransferase: NIES50_04860; mannose-1-phosphate guanylyltransferase / phosphomannomutase: NIES50_19810.

Reaction sequence 2:
1) GDP-mannose => GDP-4-dehydro-6-deoxy-D-mannose. GDP-mannose <=> GDP-4-dehydro-6-deoxy-D-mannose + H2O (R00888, EC 4.2.1.47). Catalysed by GDPmannose 4,6-dehydratase: NIES50_16130, NIES50_20230, NIES50_27990.
2) GDP-4-dehydro-6-deoxy-D-mannose => GDP-L-fucose. GDP-L-fucose + NADP+ <=> GDP-4-dehydro-6-deoxy-D-mannose + NADPH + H+ (R05692, EC 1.1.1.271). Catalysed by GDP-L-fucose synthase: NIES50_20240.

Further reactions:
  D-Fructose => D-Fructose 6-phosphate. ATP + D-Fructose <=> ADP + D-Fructose 6-phosphate (R00760, EC 2.7.1.4). Catalysed by fructokinase: NIES50_62580.
  D-Fructose 6-phosphate => D-Fructose 1,6-bisphosphate. ATP + D-Fructose 6-phosphate <=> ADP + D-Fructose 1,6-bisphosphate (R00756, EC 2.7.1.11). Catalysed by ATP-dependent phosphofructokinase / diphosphate-dependent phosphofructokinase: NIES50_63480, NIES50_65230.
  D-Fructose 1,6-bisphosphate => D-Fructose 6-phosphate. D-Fructose 1,6-bisphosphate + H2O <=> D-Fructose 6-phosphate + Orthophosphate (R00762, EC 3.1.3.11). Catalysed by fructose-1,6-bisphosphatase I: NIES50_33130; fructose-1,6-bisphosphatase II / sedoheptulose-1,7-bisphosphatase: NIES50_33240.
  D-Fructose 6-phosphate <=> D-Fructose 1,6-bisphosphate. Diphosphate + D-Fructose 6-phosphate <=> Orthophosphate + D-Fructose 1,6-bisphosphate (R00764, EC 2.7.1.90). Catalysed by ATP-dependent phosphofructokinase / diphosphate-dependent phosphofructokinase: NIES50_63480, NIES50_65230.
  D-Fructose 1,6-bisphosphate <=> D-Glyceraldehyde 3-phosphate. D-Fructose 1,6-bisphosphate <=> Glycerone phosphate + D-Glyceraldehyde 3-phosphate (R01068, EC 4.1.2.13). Catalysed by fructose-bisphosphate aldolase, class II: NIES50_42250; fructose-bisphosphate aldolase, class I: NIES50_66240.
  D-Glyceraldehyde 3-phosphate <=> Glycerone phosphate (R01015, EC 5.3.1.1). Catalysed by triosephosphate isomerase (TIM): NIES50_12020.
  D-Fructose 1-phosphate <=> Glycerone phosphate + D-Glyceraldehyde (R02568, EC 4.1.2.13). Catalysed by fructose-bisphosphate aldolase, class II: NIES50_42250; fructose-bisphosphate aldolase, class I: NIES50_66240.
  D-Sorbitol <=> D-Fructose. D-Sorbitol + NAD+ <=> D-Fructose + NADH + H+ (R00875, EC 1.1.1.14). Catalysed by L-iditol 2-dehydrogenase: NIES50_30580, NIES50_42800.

The pathway described above: Fructose and mannose metabolism - Aulosira laxa
KEGG pathway alax00051
Class: Metabolism > Carbohydrate metabolism

Modules complete in this genome:
  GDP-L-Fuc biosynthesis, GDP-Man => GDP-L-Fuc (M01016)
  GDP-Man biosynthesis, Fru-6P => GDP-Man (M01000)
